Cobalamin transport and metabolism - Mycobacterium liflandii
KEGG pathway mli04980
Organism: Mycobacterium liflandii (Prokaryotes > Bacteria > Actinomycetota > Mycobacterium)
The steps and any description are KEGG's general ones. This genome's genes are matched to them by orthology.
Class: Organismal Systems > Digestive system

[Interactions and regulation (reference wiring, genes placed by orthology)]
* MULP_04249 [MMAB] activates Cob(II)alamin by binding.
* Cobamide coenzyme activates mutB/mutA.

[Genes]
* metH (MULP_05058): 5-methyltetrahydrofolate--homocysteine methyltransferase, MetH [K00548; EC 2.1.1.13]
* MULP_04249: cobalamin adenosyltransferase [K00798; EC 2.5.1.17]
* mutB (MULP_03309): methylmalonyl-CoA mutase large subunit, MutB [K01847; EC 5.4.99.2]
* mutA (MULP_03310): methylmalonyl-CoA mutase small subunit, MutA [K01847; EC 5.4.99.2]
